# sarcosinemia pathway

Organism: Sus scrofa
Source: Rat Genome Database Pathway Ontology annotations
Evidence codes: ISO sequence orthology

A rare autosomal recessive metabolic disorder due to mutations in sarcosine dehydrogenase resulting in alterations of sarcosine metabolism.

Genes annotated directly: ISO from SMPDB (26):
AGXT ALAS1 ALDH2 AMT BHMT CBS CTH DLD DMGDH GAMT GARS1 GATM GCAT GLDC GLYCTK GNMT MAOA PHGDH PSAT1 PSPH SARDH SARS1 SDS SHMT1 SHMT2
SRR

Identifier: PW:0001670
Synonyms: hypersarcosinemia pathway; sarcosine dehydrogenase complex deficiency pathway; sarcosinemia disease pathway; SARCOS pathway; SARD deficiency pathway; SARDH deficiency pathway
Parent terms: is a inborn error of amino acid metabolism pathway; is a mitochondrial disease pathway
